A KEGG organism pathway
Organism: Niveispirillum cyanobacteriorum (Prokaryotes > Bacteria > Alphaproteobacteria > Niveispirillum)
Derived from the reference map by orthology, which does not show that the pathway is active here.

Genes:
- C0V82_15255: preprotein translocase subunit SecY [K03076]
- C0V82_15050: preprotein translocase subunit SecE [K03073]
- C0V82_02610: preprotein translocase subunit SecG [K03075]
- C0V82_16410: protein translocase subunit SecDF [K12257]
- yajC (C0V82_04275): preprotein translocase subunit YajC [K03210]
- C0V82_08380: membrane protein insertase YidC [K03217]
- C0V82_14930: preprotein translocase subunit SecA [K03070; EC 7.4.2.8]
- C0V82_10860: protein-export chaperone SecB [K03071]
- C0V82_10435: signal recognition particle protein [K03106; EC 3.6.5.4]
- ffs (C0V82_19545): signal recognition particle sRNA small type [K01983]
- C0V82_06460: signal recognition particle-docking protein FtsY [K03110]
- C0V82_03965: twin-arginine translocase TatA/TatE family subunit [K03116]
- C0V82_06880: twin-arginine translocase TatA/TatE family subunit [K03116]
- tatB (C0V82_03960): twin-arginine translocase subunit TatB [K03117]
- tatC (C0V82_03955): twin-arginine translocase subunit TatC [K03118]
- lepB (C0V82_02470): signal peptidase I [K03100; EC 3.4.21.89]
- lepB (C0V82_02475): signal peptidase I [K03100; EC 3.4.21.89]
- lepB (C0V82_02955): signal peptidase I [K03100; EC 3.4.21.89]
- lspA (C0V82_15515): signal peptidase II [K03101; EC 3.4.23.36]

Name of this pathway: Protein export - Niveispirillum cyanobacteriorum
KEGG pathway ncb03060
Class: Genetic Information Processing > Folding, sorting and degradation

The protein export is the active transport of proteins from the cytoplasm to the exterior of the cell, or to the periplasmic compartment in Gram-negative bacteria. The sec dependent pathway is the general protein export system that transports newly synthesized proteins into or across the cell membrane. The translocation channel is formed from a conserved trimeric membrane protein complex, called the Sec61/SecY complex. The twin-arginine translocation (Tat) pathway is another protein transport system that transports folded proteins in bacteria, archaea, and chloroplasts. Many Tat systems comprise three functionally different membrane proteins, TatA, TatB, and TatC, but TatA and TatE seem to have overlapping functions, with TatA having by far the more important role.
